Organism: Malaciobacter halophilus. Proteins placed by automatic annotation (unreviewed entries).

Sub-pathway: prephenate from chorismate
Step 1 of 1: chorismate mutase (EC 5.4.99.5); prephenate dehydratase (EC 4.2.1.51). Genes: pheA (CP960_12315, A0A2N1IZZ6)
  chorismate = prephenate [RHEA:13897]
  prephenate + H(+) = 3-phenylpyruvate + CO2 + H2O [RHEA:21648]

Pathway: prephenate biosynthesis (metabolic intermediate biosynthesis) in Malaciobacter halophilus.
